Pathway: Glycolysis / Gluconeogenesis - Polaribacter huanghezhanensis
KEGG pathway phg00010
Organism: Polaribacter huanghezhanensis (Prokaryotes > Bacteria > Bacteroidota > Polaribacter)
The steps and any description are KEGG's general ones. This genome's genes are matched to them by orthology.
Class: Metabolism > Carbohydrate metabolism

Gluconeogenesis, oxaloacetate => fructose-6P (module M00003, complete in this genome)
Step 1: Oxaloacetate => Phosphoenolpyruvate. ATP + Oxaloacetate <=> ADP + Phosphoenolpyruvate + CO2 (R00341, EC 4.1.1.49). Catalysed by phosphoenolpyruvate carboxykinase (ATP): pckA (KCTC32516_01261).
Step 2: Phosphoenolpyruvate <=> 2-Phospho-D-glycerate. 2-Phospho-D-glycerate <=> Phosphoenolpyruvate + H2O (R00658, EC 4.2.1.11). Catalysed by enolase 1/2/3: eno (KCTC32516_00200).
Step 3: 2-Phospho-D-glycerate <=> 3-Phospho-D-glycerate (R01518, EC 5.4.2.12). Catalysed by 2,3-bisphosphoglycerate-independent phosphoglycerate mutase: gpmI (KCTC32516_00433).
Step 4: 3-Phospho-D-glycerate <=> 3-Phospho-D-glyceroyl phosphate. ATP + 3-Phospho-D-glycerate <=> ADP + 3-Phospho-D-glyceroyl phosphate (R01512, EC 2.7.2.3). Catalysed by phosphoglycerate kinase: pgk_tpi_1 (KCTC32516_00860).
Step 5: 3-Phospho-D-glyceroyl phosphate <=> D-Glyceraldehyde 3-phosphate. D-Glyceraldehyde 3-phosphate + Orthophosphate + NAD+ <=> 3-Phospho-D-glyceroyl phosphate + NADH + H+ (R01061, EC 1.2.1.12). Catalysed by glyceraldehyde 3-phosphate dehydrogenase (phosphorylating): gap2 (KCTC32516_02429), gapA (KCTC32516_00059).
Step 6: D-Glyceraldehyde 3-phosphate <=> Glycerone phosphate (R01015, EC 5.3.1.1). Catalysed by triosephosphate isomerase (TIM): pgk_tpi_2 (KCTC32516_01405).
Step 7: Glycerone phosphate + D-Glyceraldehyde 3-phosphate <=> D-Fructose 1,6-bisphosphate. D-Fructose 1,6-bisphosphate <=> Glycerone phosphate + D-Glyceraldehyde 3-phosphate (R01068, EC 4.1.2.13). Catalysed by fructose-bisphosphate aldolase, class II: fbaA (KCTC32516_00351).
Step 8: D-Fructose 1,6-bisphosphate => D-Fructose 6-phosphate. D-Fructose 1,6-bisphosphate + H2O <=> D-Fructose 6-phosphate + Orthophosphate (R00762, EC 3.1.3.11). Catalysed by fructose-1,6-bisphosphatase I: fbp (KCTC32516_00696).

Pyruvate oxidation, pyruvate => acetyl-CoA (module M00307, complete in this genome)
Step 1: Pyruvate + Thiamin diphosphate => 2-(alpha-Hydroxyethyl)thiamine diphosphate. Pyruvate + Thiamin diphosphate <=> 2-(alpha-Hydroxyethyl)thiamine diphosphate + CO2 (R00014, EC 1.2.4.1). Catalysed by pyruvate dehydrogenase E1 component subunit alpha: acoA (KCTC32516_01512); pyruvate dehydrogenase E1 component subunit beta: bfmBAB_1 (KCTC32516_01269).
Step 2: 2-(alpha-Hydroxyethyl)thiamine diphosphate + Enzyme N6-(lipoyl)lysine <=> [Dihydrolipoyllysine-residue acetyltransferase] S-acetyldihydrolipoyllysine + Thiamin diphosphate (R03270, EC 1.2.4.1). Catalysed by pyruvate dehydrogenase E1 component subunit alpha: acoA; pyruvate dehydrogenase E1 component subunit beta: bfmBAB_1.
Step 3: [Dihydrolipoyllysine-residue acetyltransferase] S-acetyldihydrolipoyllysine <=> Acetyl-CoA + Enzyme N6-(dihydrolipoyl)lysine. Acetyl-CoA + Enzyme N6-(dihydrolipoyl)lysine <=> CoA + [Dihydrolipoyllysine-residue acetyltransferase] S-acetyldihydrolipoyllysine (R02569, EC 2.3.1.12). Catalysed by pyruvate dehydrogenase E2 component (dihydrolipoyllysine-residue acetyltransferase): pdhC_2 (KCTC32516_01511).
Alternative to steps 1-3: Pyruvate => Acetyl-CoA. Pyruvate + CoA + NAD+ <=> Acetyl-CoA + CO2 + NADH + H+ (R00209, EC 1.2.1.104). Catalysed by pyruvate dehydrogenase E1 component subunit alpha: acoA; pyruvate dehydrogenase E1 component subunit beta: bfmBAB_1; dihydrolipoyl dehydrogenase: lpd (KCTC32516_02344), KCTC32516_01122; pyruvate dehydrogenase E2 component (dihydrolipoyllysine-residue acetyltransferase): pdhC_2.
Step 4: Enzyme N6-(dihydrolipoyl)lysine <=> Enzyme N6-(lipoyl)lysine. Enzyme N6-(dihydrolipoyl)lysine + NAD+ <=> Enzyme N6-(lipoyl)lysine + NADH + H+ (R07618, EC 1.8.1.4). Catalysed by dihydrolipoyl dehydrogenase: lpd, KCTC32516_01122.

Glycolysis (Embden-Meyerhof pathway), glucose => pyruvate (module M00001, partly present)
Step 1: alpha-D-Glucose => alpha-D-Glucose 6-phosphate. Reaction R01786 or R02189 or R09085. No gene is listed for this step.
Step 2: alpha-D-Glucose 6-phosphate <=> D-Fructose 6-phosphate (R13199, EC 5.3.1.9). Catalysed by glucose-6-phosphate isomerase: pgi (KCTC32516_00511).
Step 3: D-Fructose 6-phosphate => D-Fructose 1,6-bisphosphate. ATP + D-Fructose 6-phosphate <=> ADP + D-Fructose 1,6-bisphosphate (R00756, EC 2.7.1.11). Catalysed by 6-phosphofructokinase 1: pfkA (KCTC32516_00060).
Step 4: D-Fructose 1,6-bisphosphate <=> Glycerone phosphate + D-Glyceraldehyde 3-phosphate. Reaction R01068 (fbaA), as in step 7 of module M00003.
Step 5: Glycerone phosphate <=> D-Glyceraldehyde 3-phosphate. Reaction R01015 (pgk_tpi_2), as in step 6 of module M00003.
Step 6: D-Glyceraldehyde 3-phosphate <=> 3-Phospho-D-glyceroyl phosphate. Reaction R01061 (gap2, gapA), as in step 5 of module M00003.
Step 7: 3-Phospho-D-glyceroyl phosphate <=> 3-Phospho-D-glycerate. Reaction R01512 (pgk_tpi_1), as in step 4 of module M00003.
Step 8: 3-Phospho-D-glycerate <=> 2-Phospho-D-glycerate. Reaction R01518 (gpmI), as in step 3 of module M00003.
Step 9: 2-Phospho-D-glycerate <=> Phosphoenolpyruvate. Reaction R00658 (eno), as in step 2 of module M00003.
Step 10: Phosphoenolpyruvate => Pyruvate. ATP + Pyruvate <=> ADP + Phosphoenolpyruvate (R00200, EC 2.7.1.40). Catalysed by pyruvate kinase: pyk (KCTC32516_00639).

Further reactions
alpha-D-Glucose 6-phosphate <=> beta-D-Glucose 6-phosphate (R02739, EC 5.3.1.9). Catalysed by glucose-6-phosphate isomerase: pgi.
alpha-D-Glucose 6-phosphate <=> beta-D-Fructose 6-phosphate (R02740, EC 5.3.1.9). Catalysed by glucose-6-phosphate isomerase: pgi.
D-Glyceraldehyde 3-phosphate => 3-Phospho-D-glycerate. D-Glyceraldehyde 3-phosphate + NADP+ + H2O <=> 3-Phospho-D-glycerate + NADPH + H+ (R01058, EC 1.2.1.9). Catalysed by glyceraldehyde-3-phosphate dehydrogenase (NADP+): gapN (KCTC32516_00635).
Acetate => Acetyl-CoA. ATP + Acetate + CoA <=> AMP + Diphosphate + Acetyl-CoA (R00235, EC 6.2.1.1). Catalysed by acetyl-CoA synthetase: acsA (KCTC32516_01697).
Acetaldehyde <=> Acetate. Acetaldehyde + NAD+ + H2O <=> Acetate + NADH + H+ (R00710, EC 1.2.1.3). Catalysed by aldehyde dehydrogenase (NAD+): alkH (KCTC32516_01174).
D-Glucose 1-phosphate => alpha-D-Glucose. D-Glucose 1-phosphate + H2O <=> alpha-D-Glucose + Orthophosphate (R00947, EC 3.1.3.10). Catalysed by glucose-1-phosphatase: yihX (KCTC32516_00005).
D-Glucose 1-phosphate <=> alpha-D-Glucose 6-phosphate (R00959, EC 5.4.2.2). Catalysed by phosphoglucomutase: pgcA (KCTC32516_02372).

Modules complete in this genome
Glycolysis, core module involving three-carbon compounds (M00002)
Gluconeogenesis, oxaloacetate => fructose-6P (M00003)
Pyruvate oxidation, pyruvate => acetyl-CoA (M00307)
